Organism: Erigeron canadensis
Source: MapMan bin assignment (PLAZA 5.0)

Genes assigned to this bin (2):
- ECA236G3690
- ECA247G0011

MapMan bin: Protein homeostasis > ubiquitin-proteasome system > ubiquitin-fold protein conjugation > Cullin-based ubiquitylation complexes > CUL3-BTB E3 ubiquitin ligase complexes > BTB/POZ substrate adaptor activities > substrate adaptor (DOT3)
Identifier: 19.2.2.8.2.2.10
Parent bin: Protein homeostasis > ubiquitin-proteasome system > ubiquitin-fold protein conjugation > Cullin-based ubiquitylation complexes > CUL3-BTB E3 ubiquitin ligase complexes > BTB/POZ substrate adaptor activities
